# A6HLC3
Organism: Rattus norvegicus (translated from human by orthology)
Identifier: A6HLC3

Regulation collected from pathway and interaction resources:
A6KH06 induces transcription of A6HLC3 [ExTRI, NTNU.Curated; PMID 10783262]
Crx induces transcription of A6HLC3 [ExTRI, NTNU.Curated; PMID 10783262]